map04900 - Lycorma delicatula (spotted lanternfly)
KEGG pathway lda04900
Organism: Lycorma delicatula (spotted lanternfly) (Eukaryotes > Animals > Insects > other Insecta)
The steps and any description are KEGG's general ones. This genome's genes are matched to them by orthology.
Only part of this genome's gene assignments is listed here.

Genes:
* 142322683: 3beta-hydroxy-Delta5-steroid dehydrogenase / steroid Delta-isomerase [K00070; EC 1.1.1.145, 5.3.3.1]
* 142326369: sepiapterin reductase [K00072; EC 1.1.1.153]
* Dhpr (142325100): dihydropteridine reductase [K00357; EC 1.5.1.34]
* ple (142329591): tyrosine 3-monooxygenase [K00501; EC 1.14.16.2]
* Pi3K92E (142333851): phosphatidylinositol-4,5-bisphosphate 3-kinase catalytic subunit alpha/beta/delta [K00922; EC 2.7.1.153]
* 142329525: lipase 3-like [K01052; EC 3.1.1.13]
* 142325571: proprotein convertase subtilisin/kexin type 1 [K01359; EC 3.4.21.93]
* Pu (142319229): GTP cyclohydrolase IA [K01495; EC 3.5.4.16]
* Ddc (142319416): aromatic-L-amino-acid/L-tryptophan decarboxylase [K01593; EC 4.1.1.28, 4.1.1.105]
* pr (142332739): 6-pyruvoyltetrahydropterin/6-carboxytetrahydropterin synthase [K01737; EC 4.2.3.12, 4.1.2.50]
* Pi3K21B (142323676): phosphoinositide-3-kinase regulatory subunit alpha/beta/delta [K02649]
* 142331038: glycogen synthase kinase 3 beta [K03083; EC 2.7.11.26]
* 142328725: heat shock-related 70 kDa protein 2-like [K03283]
* 142332217: heat shock 70 kDa protein cognate 2-like [K03283]
* 142323367: adrenergic receptor alpha-1B [K04136]
* Dop2R (142331284): dopamine receptor D2 [K04145]
* 142325775: follicle stimulating hormone receptor [K04247]
* 142324719: lutropin-choriogonadotropic hormone receptor [K04248]
* 142324526: thyrotropin receptor [K04249]
* 142320026: thyrotropin-releasing hormone receptor [K04282]
* Dsor1 (142322928): mitogen-activated protein kinase kinase 1 [K04368; EC 2.7.12.2]
* 142323015: mitogen-activated protein kinase 1/3 [K04371; EC 2.7.11.24]
* crc (142326025): cyclic AMP-dependent transcription factor ATF-4 [K04374]
* hop (142321757): Janus kinase 2 [K04447; EC 2.7.10.2]
* 142321427: transcription factor AP-1 [K04448]
* Akt (142331086): RAC serine/threonine-protein kinase [K04456; EC 2.7.11.1]
* nej (142320534): E1A/CREB-binding protein [K04498; EC 2.3.1.48]
* Med (142325301): mothers against decapentaplegic homolog 4 [K04501]
* Gbeta13F (142328174): guanine nucleotide-binding protein G(I)/G(S)/G(T) subunit beta-1 [K04536]
* Gbeta5 (142320915): guanine nucleotide-binding protein subunit beta-5 [K04539]
* 142327414: guanine nucleotide-binding protein G(I)/G(S)/G(O) subunit gamma-7 [K04543]
* Ggamma30A (142330413): guanine nucleotide-binding protein G(I)/G(S)/G(O) subunit gamma-13 [K04547]
* 142333875: corticotropin releasing hormone receptor 1 [K04578]
* Galphai (142323408): guanine nucleotide-binding protein G(i) subunit alpha [K04630]
* Galphas (142321377): guanine nucleotide-binding protein G(s) subunit alpha [K04632]
* sax (142321718): type I BMP receptor saxophone [K04675; EC 2.7.11.30]
* Ca-alpha1D (142323492): voltage-dependent calcium channel L type alpha-1D [K04851]
* Ca-alpha1T (142330414): voltage-dependent calcium channel T type alpha-1G [K04854]
* slo (142322030): potassium large conductance calcium-activated channel subfamily M alpha member 1 [K04936]
* Trpgamma (142319642): transient receptor potential cation channel subfamily C member 4 [K04967]
* trp (142332153): transient receptor potential cation channel subfamily C member 4 [K04967]
* 142319301: gamma-aminobutyric acid receptor subunit alpha-6-like isoform X1 [K05175]
* 142320404: gamma-aminobutyric acid receptor subunit beta [K05181]
* Rdl (142328626): gamma-aminobutyric acid receptor subunit beta [K05181]
* GluRIB (142328731): glutamate receptor 3 [K05199]
* Nmdar1 (142327505): glutamate receptor ionotropic, NMDA 1 [K05208]
* 142332777: glutamate receptor ionotropic, NMDA 3A [K05213]
* 142320551: arginine vasopressin [K05242]
* Plc21C (142326828): phosphatidylinositol phospholipase C, beta [K05858; EC 3.1.4.11]
* norpA (142331799): phosphatidylinositol phospholipase C, beta [K05858; EC 3.1.4.11]
* CrebB (142333666): cyclic AMP-responsive element-binding protein 1 [K05870]
* HDAC1 (142326758): histone deacetylase 1/2 [K06067; EC 3.5.1.98]
* Hsl (142331001): hormone-sensitive lipase [K07188; EC 3.1.1.79]
* SREBP (142332264): sterol regulatory element-binding transcription factor 1 [K07197]
* mTor (142323892): serine/threonine-protein kinase mTOR [K07203; EC 2.7.11.1]
* 142317254: tubulin beta-1 chain-like [K07375]
* 142333613: adenylate cyclase 1 [K08041; EC 4.6.1.1]
* Ac76E (142326301): adenylate cyclase 2 [K08042; EC 4.6.1.1]
* Ac3 (142320355): adenylate cyclase 3 [K08043; EC 4.6.1.1]
* 142319904: adenylate cyclase 5 [K08045; EC 4.6.1.1]
* Ac78C (142333499): adenylate cyclase 8 [K08048; EC 4.6.1.1]
* Ac13E (142318876): adenylate cyclase 9 [K08049; EC 4.6.1.1]
* kar (142328090): MFS transporter, MCT family, solute carrier family 16 (monocarboxylic acid transporters), member 10 [K08187]
* Hr38 (142319047): nuclear receptor subfamily 4 group A member 2 [K08558]
* 142323748: uncharacterized protein LOC142323748 [K09048]
* Lim3 (142319874): LIM homeobox protein 3/4 [K09374]
* 142320019: forkhead box protein L [K09405]
* 142318875: G1/S-specific cyclin-D2 [K10151]
* Stat92E (142324852): signal transducer and activator of transcription 5B [K11224]
* tai (142319714): nuclear receptor coactivator 2 [K11255]
* Duox (142333724): dual oxidase [K13411; EC 1.6.3.1, 1.11.1.-]
* put (142329991): activin receptor type-2B [K13596; EC 2.7.11.30]
* emp (142323475): epithelial membrane protein isoform X1 [K13885]
* 142323574: scavenger receptor class B member 1-like isoform X1 [K13885]
* 142326736: protein croquemort-like [K13885]
* MED1 (142334007): (RefSeq) mediator complex subunit 1 [K15144]
* MED14 (142321779): (RefSeq) mediator complex subunit 14 isoform X1 [K15156]
* bmm (142332587): patatin-like phospholipase domain-containing protein 2 [K16816; EC 3.1.1.3]
* 142330171: steroidogenic acute regulatory protein, mitochondrial [K16931]
* 142332992: GATA-binding protein 2 [K17894]
* Actbeta (142318419): inhibin beta B chain [K22687]
